L-methionine biosynthesis via de novo pathway in Nostocoides japonicum T1-X7

Class: Amino-acid biosynthesis. Proteins placed by automatic annotation (unreviewed entries).

Sub-pathway: L-homocysteine from O-succinyl-L-homoserine
Step 1 of 1. Genes: metZ (BN12_290007, A0A077LZY1)
  O-succinyl-L-homoserine + hydrogen sulfide = L-homocysteine + succinate [RHEA:27826]

Sub-pathway: L-homoserine from L-aspartate
Step 1 of 3: aspartate kinase (EC 2.7.2.4). Genes: ask (BN12_2620008, A0A077LW85)
  L-aspartate + ATP = 4-phospho-L-aspartate + ADP [RHEA:23776]
Step 2 of 3: aspartate-semialdehyde dehydrogenase (EC 1.2.1.11). Genes: BN12_2620009 (A0A077M1V7), asd (BN12_3390002, A0A077M3P0)
  L-aspartate 4-semialdehyde + phosphate + NADP(+) = 4-phospho-L-aspartate + NADPH + H(+) [RHEA:24284]
Step 3 of 3: homoserine dehydrogenase (EC 1.1.1.3). Genes: hom (BN12_1350021, A0A077LXF7)
  L-homoserine + NAD(+) = L-aspartate 4-semialdehyde + NADH + H(+) [RHEA:15757]
  L-homoserine + NADP(+) = L-aspartate 4-semialdehyde + NADPH + H(+) [RHEA:15761]

Sub-pathway: L-methionine from L-homocysteine (MetH route)
Step 1 of 1: methionine synthase (EC 2.1.1.13). Genes: metH (BN12_680001, A0A077M2A6)
  (6S)-5-methyl-5,6,7,8-tetrahydrofolate + L-homocysteine = (6S)-5,6,7,8-tetrahydrofolate + L-methionine [RHEA:11172]

Sub-pathway: O-acetyl-L-homoserine from L-homoserine
Step 1 of 1: homoserine O-acetyltransferase (EC 2.3.1.31). Genes: metX (BN12_1240009, A0A077LUP6)
  L-homoserine + acetyl-CoA = O-acetyl-L-homoserine + CoA [RHEA:13701]
